# RNA processing > organelle machinery > post-transcriptional gene expression regulation > plastidial RNA processing factor (SVR7)

Organism: Arabidopsis thaliana
Source: MapMan bin assignment (PLAZA 5.0)

Genes assigned to this bin (1):
- SVR7 (pentatricopeptide (PPR) repeat-containing protein)

Identifier: 16.11.5.9
Parent bin: RNA processing > organelle machinery > post-transcriptional gene expression regulation
